# Fatty acid degradation - Mammaliicoccus sciuri
KEGG pathway sscu00071
Organism: Mammaliicoccus sciuri (Prokaryotes > Bacteria > Bacilli > Mammaliicoccus)
Derived from the reference map by orthology, which does not show that the pathway is active here.
Class: Metabolism > Lipid metabolism

beta-Oxidation (module M00087, partly present):
(1) Palmitoyl-CoA => trans-Hexadec-2-enoyl-CoA. Reaction R01279. No gene is listed for this step.
(2) trans-Hexadec-2-enoyl-CoA <=> (S)-3-Hydroxyhexadecanoyl-CoA. (S)-3-Hydroxyhexadecanoyl-CoA <=> trans-Hexadec-2-enoyl-CoA + H2O (R04738, EC 4.2.1.17). Catalysed by enoyl-CoA hydratase: CEP64_07780.
(3) (S)-3-Hydroxyhexadecanoyl-CoA <=> 3-Oxopalmitoyl-CoA. (S)-3-Hydroxyhexadecanoyl-CoA + NAD+ <=> 3-Oxopalmitoyl-CoA + NADH + H+ (R04737, EC 1.1.1.35). Catalysed by 3-hydroxyacyl-CoA dehydrogenase: CEP64_00195.
(4) 3-Oxopalmitoyl-CoA <=> Tetradecanoyl-CoA + Acetyl-CoA. Tetradecanoyl-CoA + Acetyl-CoA <=> CoA + 3-Oxopalmitoyl-CoA (R03991, EC 2.3.1.16). Catalysed by acetyl-CoA acyltransferase: CEP64_00200.
(5) Tetradecanoyl-CoA => trans-Tetradec-2-enoyl-CoA. Reaction R03990. No gene is listed for this step.
(6) trans-Tetradec-2-enoyl-CoA <=> (S)-3-Hydroxytetradecanoyl-CoA. (S)-3-Hydroxytetradecanoyl-CoA <=> trans-Tetradec-2-enoyl-CoA + H2O (R04740, EC 4.2.1.17). Catalysed by enoyl-CoA hydratase: CEP64_07780.
(7) (S)-3-Hydroxytetradecanoyl-CoA <=> 3-Oxotetradecanoyl-CoA. (S)-3-Hydroxytetradecanoyl-CoA + NAD+ <=> 3-Oxotetradecanoyl-CoA + NADH (R04739, EC 1.1.1.35). Catalysed by 3-hydroxyacyl-CoA dehydrogenase: CEP64_00195.
(8) 3-Oxotetradecanoyl-CoA <=> Lauroyl-CoA + Acetyl-CoA. Lauroyl-CoA + Acetyl-CoA <=> CoA + 3-Oxotetradecanoyl-CoA (R03858, EC 2.3.1.16). Catalysed by acetyl-CoA acyltransferase: CEP64_00200.
(9) Lauroyl-CoA => 2-trans-Dodecenoyl-CoA. Reaction R03857. No gene is listed for this step.
(10) 2-trans-Dodecenoyl-CoA <=> (S)-3-Hydroxydodecanoyl-CoA. (S)-3-Hydroxydodecanoyl-CoA <=> 2-trans-Dodecenoyl-CoA + H2O (R04170, EC 4.2.1.17). Catalysed by enoyl-CoA hydratase: CEP64_07780.
(11) (S)-3-Hydroxydodecanoyl-CoA <=> 3-Oxododecanoyl-CoA. (S)-3-Hydroxydodecanoyl-CoA + NAD+ <=> 3-Oxododecanoyl-CoA + NADH + H+ (R04741, EC 1.1.1.35). Catalysed by 3-hydroxyacyl-CoA dehydrogenase: CEP64_00195.
(12) 3-Oxododecanoyl-CoA <=> Decanoyl-CoA + Acetyl-CoA. Decanoyl-CoA + Acetyl-CoA <=> CoA + 3-Oxododecanoyl-CoA (R04742, EC 2.3.1.16). Catalysed by acetyl-CoA acyltransferase: CEP64_00200.
(13) Decanoyl-CoA => trans-Dec-2-enoyl-CoA. Reaction R04754. No gene is listed for this step.
(14) trans-Dec-2-enoyl-CoA <=> (S)-Hydroxydecanoyl-CoA. (S)-Hydroxydecanoyl-CoA <=> trans-Dec-2-enoyl-CoA + H2O (R04744, EC 4.2.1.17). Catalysed by enoyl-CoA hydratase: CEP64_07780.
(15) (S)-Hydroxydecanoyl-CoA <=> 3-Oxodecanoyl-CoA. (S)-Hydroxydecanoyl-CoA + NAD+ <=> 3-Oxodecanoyl-CoA + NADH + H+ (R04743, EC 1.1.1.35). Catalysed by 3-hydroxyacyl-CoA dehydrogenase: CEP64_00195.
(16) 3-Oxodecanoyl-CoA <=> Octanoyl-CoA + Acetyl-CoA. Octanoyl-CoA + Acetyl-CoA <=> CoA + 3-Oxodecanoyl-CoA (R03778, EC 2.3.1.16). Catalysed by acetyl-CoA acyltransferase: CEP64_00200.
(17) Octanoyl-CoA => trans-Oct-2-enoyl-CoA. Reaction R03777. No gene is listed for this step.
(18) trans-Oct-2-enoyl-CoA <=> (S)-3-Hydroxyoctanoyl-CoA. (S)-3-Hydroxyoctanoyl-CoA <=> trans-Oct-2-enoyl-CoA + H2O (R04746, EC 4.2.1.17). Catalysed by enoyl-CoA hydratase: CEP64_07780.
(19) (S)-3-Hydroxyoctanoyl-CoA <=> 3-Oxooctanoyl-CoA. (S)-3-Hydroxyoctanoyl-CoA + NAD+ <=> 3-Oxooctanoyl-CoA + NADH + H+ (R04745, EC 1.1.1.35). Catalysed by 3-hydroxyacyl-CoA dehydrogenase: CEP64_00195.
(20) 3-Oxooctanoyl-CoA <=> Hexanoyl-CoA + Acetyl-CoA. Hexanoyl-CoA + Acetyl-CoA <=> CoA + 3-Oxooctanoyl-CoA (R04747, EC 2.3.1.16). Catalysed by acetyl-CoA acyltransferase: CEP64_00200.
(21) Hexanoyl-CoA => trans-Hex-2-enoyl-CoA. Reaction R04751. No gene is listed for this step.
(22) trans-Hex-2-enoyl-CoA <=> (S)-Hydroxyhexanoyl-CoA. Reaction R04749. No gene is listed for this step.
(23) (S)-Hydroxyhexanoyl-CoA <=> 3-Oxohexanoyl-CoA. (S)-Hydroxyhexanoyl-CoA + NAD+ <=> 3-Oxohexanoyl-CoA + NADH + H+ (R04748, EC 1.1.1.35). Catalysed by 3-hydroxyacyl-CoA dehydrogenase: CEP64_00195.
(24) 3-Oxohexanoyl-CoA <=> Butanoyl-CoA + Acetyl-CoA. Acetyl-CoA + Butanoyl-CoA <=> CoA + 3-Oxohexanoyl-CoA (R01177, EC 2.3.1.16, 2.3.1.9). Catalysed by acetyl-CoA C-acetyltransferase: CEP64_08400, CEP64_13565; acetyl-CoA acyltransferase: CEP64_00200.
(25) Butanoyl-CoA => Crotonoyl-CoA. Reaction R01175. No gene is listed for this step.
(26) Crotonoyl-CoA <=> (S)-3-Hydroxybutanoyl-CoA. (S)-3-Hydroxybutanoyl-CoA <=> Crotonoyl-CoA + H2O (R03026, EC 4.2.1.17). Catalysed by enoyl-CoA hydratase: CEP64_07780.
(27) (S)-3-Hydroxybutanoyl-CoA <=> Acetoacetyl-CoA. (S)-3-Hydroxybutanoyl-CoA + NAD+ <=> Acetoacetyl-CoA + NADH + H+ (R01975, EC 1.1.1.35). Catalysed by 3-hydroxyacyl-CoA dehydrogenase: CEP64_00195.
(28) Acetoacetyl-CoA <=> Acetyl-CoA. 2 Acetyl-CoA <=> CoA + Acetoacetyl-CoA (R00238, EC 2.3.1.16, 2.3.1.9). Catalysed by acetyl-CoA C-acetyltransferase: CEP64_08400, CEP64_13565; acetyl-CoA acyltransferase: CEP64_00200.

Further reactions:
- Hexadecanoic acid <=> Palmitoyl-CoA. ATP + Hexadecanoic acid + CoA <=> AMP + Palmitoyl-CoA + Diphosphate (R01280, EC 6.2.1.3). Catalysed by long-chain-fatty-acid---CoA ligase: CEP64_00185.
- Glutaryl-CoA => Crotonoyl-CoA. Glutaryl-CoA + FAD <=> FADH2 + Crotonoyl-CoA + CO2 (R02487, EC 1.3.8.6). Catalysed by glutaryl-CoA dehydrogenase: CEP64_00190.
- Aldehyde <=> Fatty acid. Aldehyde + NAD+ + H2O <=> Fatty acid + NADH + H+ (R00631, EC 1.2.1.3). Catalysed by aldehyde dehydrogenase (NAD+): CEP64_01055, CEP64_02765.

Modules complete in this genome:
- beta-Oxidation, acyl-CoA synthesis (M00086)
